# Protein homeostasis > ubiquitin-proteasome system > ubiquitin-fold protein deconjugation > UFM deconjugation > UFM1-specific protease

Organism: Cucumis sativus L.
Source: MapMan bin assignment (PLAZA 5.0)

Genes assigned to this bin (1):
- CsaV3_1G009140

Identifier: 19.2.3.4.1
Parent bin: Protein homeostasis > ubiquitin-proteasome system > ubiquitin-fold protein deconjugation > UFM deconjugation
